MapMan bin: Lipid metabolism > glycerolipid biosynthesis > phosphatidylethanolamine > CDP-ethanolamine pathway
Species: Chara braunii
Database: MapMan bin assignment (PLAZA 5.0)
Identifier: 5.2.4.1
Parent bin: Lipid metabolism > glycerolipid biosynthesis > phosphatidylethanolamine
Child terms with annotated genes: Lipid metabolism > glycerolipid biosynthesis > phosphatidylethanolamine > CDP-ethanolamine pathway > serine decarboxylase (1); Lipid metabolism > glycerolipid biosynthesis > phosphatidylethanolamine > CDP-ethanolamine pathway > ethanolamine kinase (1); Lipid metabolism > glycerolipid biosynthesis > phosphatidylethanolamine > CDP-ethanolamine pathway > CTP:phosphorylethanolamine cytidylyltransferase (1); Lipid metabolism > glycerolipid biosynthesis > phosphatidylethanolamine > CDP-ethanolamine pathway > aminoalcohol phosphotransferase (2)

Lipid metabolism > glycerolipid biosynthesis > phosphatidylethanolamine > CDP-ethanolamine pathway > serine decarboxylase (1):
CBR_g24274

Lipid metabolism > glycerolipid biosynthesis > phosphatidylethanolamine > CDP-ethanolamine pathway > ethanolamine kinase (1):
CBR_g19107

Lipid metabolism > glycerolipid biosynthesis > phosphatidylethanolamine > CDP-ethanolamine pathway > CTP:phosphorylethanolamine cytidylyltransferase (1):
CBR_g19052

Lipid metabolism > glycerolipid biosynthesis > phosphatidylethanolamine > CDP-ethanolamine pathway > aminoalcohol phosphotransferase (2):
CBR_g8031, CBR_g28542
